# LOC103330275 targets

Organism: Prunus mume
Source: PlantRegMap
Method: promoter scan with the factor's binding motif, no further support

Genes with the motif in their promoter (517):
LOC103337117, LOC107881470, LOC103332865, LOC103324792, LOC103333980, LOC103332085, LOC103328755, LOC107881797, LOC103344603, LOC103330975, LOC103322609, LOC103319388, LOC103332170, LOC103326188, LOC103338544, LOC103330530, LOC103343030, LOC107880785, LOC103340068, LOC103339904, LOC103332007, LOC103325998, LOC103325261, LOC103328324, LOC103333555,
LOC103327867, LOC103323517, LOC103328198, LOC107881853, LOC103323406, LOC103333683, LOC103330478, LOC103339748, LOC103343829, LOC103327706, LOC103319393, LOC103327062, LOC103337436, LOC103340793, LOC103336336, LOC103333978, LOC103331642, LOC103339860, LOC103329593, LOC103329565, LOC103319347, LOC103331848, LOC103342778, LOC103344258, LOC103331520,
LOC103331487, LOC103340908, LOC103339614, LOC103330280, LOC103330945, LOC103322099, LOC103344160, LOC103343828, LOC103333574, LOC107880081, LOC103334465, LOC103323737, LOC103340219, LOC103337350, LOC103344600, LOC103339981, LOC103327296, LOC103322544, LOC103324934, LOC103340696, LOC103318964, LOC103325889, LOC103320265, LOC103330321, LOC103327144,
LOC103340470, LOC103338603, LOC103326380, LOC103337190, LOC103318691, LOC103326597, LOC103324721, LOC103319662, LOC103341156, LOC103328930, LOC103326997, LOC103323516, LOC103341185, LOC103322901, LOC107880370, LOC107881417, LOC103334041, LOC103322586, LOC103331476, LOC103319066, LOC103324051, LOC103338145, LOC103339360, LOC103321864, LOC103340729,
LOC103330169, LOC103320027, LOC103329847, LOC103342248, LOC107881442, LOC103332574, LOC103325381, LOC103329822, LOC103333949, LOC103344678, LOC103336715, LOC103320152, LOC103331460, LOC103330015, LOC103325403, LOC103325965, LOC103319173, LOC103332746, LOC103333124, LOC103328254, LOC103321194, LOC103323892, LOC103337880, LOC103326010, LOC103326728,
LOC103325286, LOC103342423, LOC103334309, LOC103321980, LOC103325606, LOC103330555, LOC103344689, LOC103332086, LOC103329015, LOC107881850, LOC103327801, LOC103332232, LOC103340974, LOC103337371, LOC103336569, LOC103322205, LOC103323046, LOC107880079, LOC103344531, LOC103326109, LOC103333554, LOC103338953, LOC103333179, LOC103339205, LOC103339263,
LOC103330538, LOC103331167, LOC103343323, LOC103323350, LOC103328277, LOC103326435, LOC103327067, LOC103338632, LOC103326671, LOC103330970, LOC107880738, LOC103327459, LOC103333126, LOC103321085, LOC103320622, LOC103318817, LOC103333354, LOC103335906, LOC103326293, LOC103340958, LOC103327642, LOC103321675, LOC103319045, LOC103339539, LOC103343285,
LOC103344623, LOC103323421, LOC103320692, LOC103327305, LOC103329829, LOC103320529, LOC103329207, LOC103327154, LOC103333340, LOC103321653, LOC103327686, LOC103335005, LOC103327303, LOC103319879, LOC103325525, LOC103341107, LOC103321865, LOC103324604, LOC103331909, LOC103325206, LOC103331764, LOC103333753, LOC103321945, LOC103327573, LOC103325931,
LOC103329596, LOC103328841, LOC103318743, LOC103340535, LOC103328370, LOC103340982, LOC103334239, LOC103334547, LOC103319172, LOC103322656, LOC103324400, LOC103325883, LOC103330322, LOC103333903, LOC103331904, LOC103334431, LOC103338973, LOC107880343, LOC103328886, LOC103325359, LOC103338902, LOC107881133, LOC107880557, LOC107881416, LOC103335289,
LOC103331903, LOC103322675, LOC103341459, LOC103319810, LOC103327352, LOC103329180, LOC103341875, LOC103330770, LOC103336380, LOC103329043, LOC107880408, LOC103320878, LOC103343275, LOC103343963, LOC103342276, LOC103342243, LOC103332196, LOC103339841, LOC103336879, LOC107880978, LOC103327559, LOC103342528, LOC103327937, LOC103331752, LOC103334428,
LOC103319902, LOC103334966, LOC103337559, TRNAI-AAU, LOC103326908, LOC103324527, LOC103336075, LOC103325375, LOC103333447, LOC103322921, LOC103326009, LOC103320246, LOC103328840, LOC103334552, LOC103319678, LOC103335259, LOC103340367, LOC103319331, LOC103326724, LOC103319188, LOC103325253, LOC103333831, LOC103326545, LOC103334901, LOC103323239,
LOC103337881, LOC103331719, LOC103343117, LOC103327156, LOC103320891, LOC103327447, LOC103327325, LOC103339857, LOC103329495, LOC103342025, LOC103327098, LOC103320293, LOC103327859, LOC103329552, LOC103325182, LOC103343169, LOC103326171, LOC103319772, LOC103342555, LOC103344572, TRNAA-UGC, LOC103322421, LOC103329366, LOC103332725, LOC103336559,
LOC103321072, LOC103334993, LOC103341681, LOC103339783, LOC103321428, LOC103334508, LOC103343131, LOC103332590, LOC107881006, LOC103318597, LOC103339802, LOC103340239, LOC103330173, LOC103318613, LOC103339403, LOC103341752, LOC103326008, LOC103324987, LOC103331934, LOC103343463, LOC103320903, LOC103330533, LOC103324874, LOC103324777, LOC103325066,
LOC103339335, LOC103344651, LOC103339653, LOC103323897, LOC103326818, LOC103337404, LOC103325646, LOC107880299, LOC103338233, LOC103320026, LOC103337569, LOC103343077, LOC103326532, LOC103336438, LOC103327382, LOC103330531, LOC103343418, LOC103325905, LOC103325864, LOC103329095, LOC103323290, LOC103338888, LOC103337734, LOC103338427, LOC103341622,
LOC103327180, LOC103321714, LOC103325019, LOC107880359, LOC103332907, LOC103328569, LOC103342920, LOC103337398, LOC103325264, LOC103329897, LOC107880351, LOC103339982, LOC103323918, LOC103324013, LOC103322614, LOC103326981, LOC103332016, LOC107880697, LOC103341082, LOC103343718, LOC103336337, LOC103330872, LOC107880797, LOC103320660, LOC103333948,
LOC103320894, LOC103333059, LOC103327310, LOC103321193, LOC103325793, LOC103321050, LOC103326341, LOC103319398, LOC103332547, LOC103326434, LOC103326174, LOC103332228, LOC103320563, LOC103329453, LOC103328131, LOC103332748, LOC103323342, LOC103322508, LOC103320303, LOC107880827, LOC103341727, LOC103319112, LOC103326031, LOC103327265, LOC103344373,
LOC103324344, LOC103318795, LOC103335574, LOC103320945, LOC103344235, LOC103323186, LOC107881901, LOC103322966, LOC103342734, LOC103322326, LOC103331738, LOC103334780, TRNAL-CAA, LOC103342950, LOC103336868, LOC103343277, LOC103339858, LOC103323622, LOC103329694, LOC103336410, LOC103340660, LOC103334237, LOC103343265, LOC103329612, LOC107880526,
LOC103324897, LOC103335244, LOC107880471, LOC103321387, TRNAR-ACG, LOC103341448, LOC103340795, LOC103324647, LOC103327990, TRNAV-AAC, LOC103334037, LOC103340595, LOC103341915, LOC103342073, LOC103343871, LOC103337965, LOC103334242, LOC103335007, LOC103325425, LOC103336880, LOC103325903, LOC103319311, LOC103344571, LOC103319168, LOC103327205,
LOC103343218, LOC103326245, LOC103337659, LOC103341293, LOC103325189, LOC103335248, LOC103338194, LOC103339166, LOC103327145, LOC103326241, LOC103326120, LOC103325833, LOC103322795, LOC103328155, LOC103339117, LOC103326168, TRNAF-GAA, LOC103328645, LOC103342315, LOC103324470, LOC103333832, LOC103322001, TRNAT-CGU, LOC107880904, LOC103325686,
LOC103330230, LOC103339217, LOC103318653, LOC103335705, LOC103336564, LOC103318740, LOC103343722, LOC103331158, LOC103333262, LOC103337470, LOC103326283, LOC103323595, LOC103339348, LOC103324248, LOC103320887, LOC103329908, LOC103323716, LOC103327080, LOC103340308, LOC103320538, LOC103339874, LOC103334934, LOC103319592, LOC103333740, LOC103338297,
LOC103342226, LOC103319691, LOC103339227, LOC103332844, LOC103330658, LOC103333394, LOC103325850, LOC103337304, LOC107881330, LOC107881848, LOC103340036, LOC103338546, LOC103339154, LOC103320266, LOC103333672, LOC103325097, LOC103321216

Product: B3 domain-containing transcription factor FUS3
